One subsystem of EMBL GEMs Arenibacter nanhaiticus CGMCC 1 8863, a genome-scale metabolic model of Arenibacter nanhaiticus CGMCC 1 8863: 11 reactions and 12 genes.
The model file names no subsystems; reactions are grouped by the subsystem or pathway that their identifiers have in BiGG, VMH, KEGG or MetaCyc, so a group may be only a fragment of its pathway.

1. 2-dehydro-3-deoxy-phosphogluconate aldolase, EC 4.1.2.55
   2-Dehydro-3-deoxy-D-gluconate 6-phosphate → Glyceraldehyde 3-phosphate + Pyruvate  (cytosol)
   Genes: WP_072764440.1

2. Transaldolase, EC 2.2.1.2
   Glyceraldehyde 3-phosphate + Sedoheptulose 7-phosphate ⇌ D-Erythrose 4-phosphate + D-Fructose 6-phosphate  (cytosol)
   Genes: WP_072764210.1

3. Sedoheptulose 1,7-bisphosphate D-glyceraldehyde-3-phosphate-lyase, EC 4.1.2.13
   Sedoheptulose 1,7-bisphosphate ⇌ Dihydroxyacetone phosphate + D-Erythrose 4-phosphate  (cytosol)
   Genes: WP_072764538.1

4. Transketolase, EC 2.2.1.1
   D-Erythrose 4-phosphate + D-Xylulose 5-phosphate ⇌ D-Fructose 6-phosphate + Glyceraldehyde 3-phosphate  (cytosol)
   Genes: WP_072764850.1 and WP_072764851.1

5. Transketolase, EC 2.2.1.1
   Alpha-D-Ribose 5-phosphate + D-Xylulose 5-phosphate ⇌ Glyceraldehyde 3-phosphate + Sedoheptulose 7-phosphate  (cytosol)
   Genes: WP_072764850.1 and WP_072764851.1

6. Beta-D-Glucose-6-phosphate NADP+ 1-oxoreductase, EC 1.1.1.49
   NADP+ + Beta D glucose 6 phosphate → 6-phospho-D-glucono-1,5-lactone + H+ + NADPH  (cytosol)
   Genes: WP_072763813.1

7. Glucose 6-phosphate dehydrogenase, EC 1.1.1.49
   D-Glucose 6-phosphate + NADP+ ⇌ 6-phospho-D-glucono-1,5-lactone + H+ + NADPH  (cytosol)
   Genes: WP_072763813.1

8. 6-phosphogluconolactonase, EC 3.1.1.31
   6-phospho-D-glucono-1,5-lactone + H2O → 6-Phospho-D-gluconate + H+  (cytosol)
   Genes: WP_072762854.1 or WP_072763720.1

9. Phosphogluconate dehydrogenase, EC 1.1.1.44
   6-Phospho-D-gluconate + NADP+ → CO2 + NADPH + D-Ribulose 5-phosphate  (cytosol)
   Genes: WP_072763718.1

10. Ribulose 5-phosphate 3-epimerase, EC 5.1.3.1
   D-Ribulose 5-phosphate ⇌ D-Xylulose 5-phosphate  (cytosol)
   Genes: WP_072764547.1

11. Ribose-5-phosphate isomerase, EC 5.3.1.6
   Alpha-D-Ribose 5-phosphate ⇌ D-Ribulose 5-phosphate  (cytosol)
   Genes: WP_072763645.1 or WP_072765983.1

Subsystem: Pentose phosphate pathway